Glyoxylate and dicarboxylate metabolism in uncultured Sulfuricurvum sp. RIFRC-1
Subsystem of Path2Models BMID000000142380, a genome-scale metabolic model of uncultured Sulfuricurvum sp. RIFRC-1. It holds 14 reactions and 12 genes.
The model assigns no subsystems; reactions are grouped by the KEGG pathway of their KEGG reaction, so a group may be only a fragment of its pathway. Arrows are two-way because the pipeline did not curate directions.

reaction | equation | compartment | EC | gene rule | PMID
isocitrate hydro-lyase (cis-aconitate-forming) | H2O + cis-aconitate(3-) <=> isocitrate(3-) | intracellular | 4.2.1.3 | B649_05075 | -
citrate hydro-lyase (cis-aconitate-forming) | H2O + cis-aconitate(3-) <=> citrate | intracellular | 4.2.1.3, 4.2.1.4 | B649_05075 | -
acetyl-CoA:oxaloacetate C-acetyltransferase (thioester-hydrolysing) | H2O + acetyl-CoA(4-) + oxaloacetate <=> H(+) + CoA + citrate | intracellular | 2.3.3.1, 2.3.3.3, 4.1.3.7 | B649_05995 or B649_07200 | -
L-Glutamate:ammonia ligase (ADP-forming) | H(+) + L-glutamine zwitterion + ADP + phosphate <=> NH4(+) + ATP + L-glutamate | intracellular | 6.3.1.2 | B649_10365 | -
10-Formyltetrahydrofolate amidohydrolase | H2O + 10-formyltetrahydrofolate(2-) <=> H(+) + formate + (6S)-5,6,7,8-tetrahydrofolate | intracellular | 3.5.1.10 | B649_05615 | -
Formate:NAD+ oxidoreductase | formate + NAD(+) <=> NADH(2-) + CO(2) | intracellular | 1.2.1.2 | B649_00905 or B649_01165 | -
(S)-malate:NAD+ oxidoreductase | H(+) + NADH(2-) + oxaloacetate <=> NAD(+) + (S)-malate | intracellular | 1.1.1.299, 1.1.1.37, 1.1.1.38 | B649_06125 | -
Glycolate:NAD+ oxidoreductase | H(+) + NADH(2-) + glyoxylate <=> glycolate + NAD(+) | intracellular | 1.1.1.26, 1.1.1.29, 1.1.1.79 | B649_09420 | -
Glycolate:oxygen 2-oxidoreductase | hydrogen peroxide + glyoxylate <=> glycolate + dioxygen | intracellular | 1.1.3.-, 1.1.3.15 | B649_09420 | -
2-Phosphoglycolate phosphohydrolase | H2O + 2-phosphonatoglycolate(3-) <=> glycolate + phosphate | intracellular | 3.1.3.18 | B649_05775 or B649_11060 | -
glycolate:NADP+ oxidoreductase | H(+) + NADPH + glyoxylate <=> glycolate + NADP(+) | intracellular | 1.1.1.26, 1.1.1.79 | B649_09420 | -
glycolate:acceptor 2-oxidoreductase | AH2 + glyoxylate <=> glycolate + an oxidized electron acceptor | intracellular | 1.1.99.14 | B649_09420 | -
5,10-Methylenetetrahydrofolate:glycine hydroxymethyltransferase | (6R)-5,10-methylenetetrahydrofolate + H2O + glycine <=> L-serine + (6S)-5,6,7,8-tetrahydrofolate | intracellular | 2.1.2.1 | B649_04960 | -
L-Serine:glyoxylate aminotransferase | L-serine + glyoxylate <=> glycine + 3-hydroxypyruvate | intracellular | 2.6.1.45 | B649_04960 | -